L-threonine degradation via oxydo-reductase pathway in Marinilabilia rubra

Class: Amino-acid degradation. Proteins placed by automatic annotation (unreviewed entries).

Sub-pathway: glycine from L-threonine
Step 1 of 2: L-threonine 3-dehydrogenase (EC 1.1.1.103). Genes: tdh (DDZ16_18985, A0A2U2B420)
  L-threonine + NAD(+) = (2S)-2-amino-3-oxobutanoate + NADH + H(+) [RHEA:13161]
Step 2 of 2: glycine C-acetyltransferase (EC 2.3.1.29). Genes: kbl (DDZ16_08755, A0A2U2B922)
  glycine + acetyl-CoA = (2S)-2-amino-3-oxobutanoate + CoA [RHEA:20736]
